# Ribosome biogenesis in eukaryotes - Acinonyx jubatus (cheetah)
KEGG pathway aju03008
Organism: Acinonyx jubatus (cheetah) (Eukaryotes > Animals > Mammals > Carnivora)
Derived from the reference map by orthology, which does not show that the pathway is active here.
Class: Genetic Information Processing > Translation

Genes:
* POP1 (106983857): ribonucleases P/MRP protein subunit POP1 [K01164; EC 3.1.26.5]
* 113597687: 18S ribosomal RNA [K01979]
* 113597861: 18S ribosomal RNA [K01979]
* 113595894: 5S ribosomal RNA [K01981]
* 113597226: 5S ribosomal RNA [K01981]
* 113600390: 5S ribosomal RNA [K01981]
* 113602902: 5S ribosomal RNA [K01981]
* 128312737: 5S ribosomal RNA [K01981]
* 128312739: 5S ribosomal RNA [K01981]
* 128312740: 5S ribosomal RNA [K01981]
* 128312742: 5S ribosomal RNA [K01981]
* 128312743: 5S ribosomal RNA [K01981]
* 128312744: 5S ribosomal RNA [K01981]
* 128312745: 5S ribosomal RNA [K01981]
* 128312746: 5S ribosomal RNA [K01981]
* 128312747: 5S ribosomal RNA [K01981]
* 128312748: 5S ribosomal RNA [K01981]
* 128312749: 5S ribosomal RNA [K01981]
* 128312750: 5S ribosomal RNA [K01981]
* 128312751: 5S ribosomal RNA [K01981]
* 128312752: 5S ribosomal RNA [K01981]
* 128312753: 5S ribosomal RNA [K01981]
* 128312754: 5S ribosomal RNA [K01981]
* 128312755: 5S ribosomal RNA [K01981]
* 128312756: 5S ribosomal RNA [K01981]
* 128312757: 5S ribosomal RNA [K01981]
* 128312758: 5S ribosomal RNA [K01981]
* 128312759: 5S ribosomal RNA [K01981]
* 128312760: 5S ribosomal RNA [K01981]
* 128313859: 5S ribosomal RNA [K01981]
* 128313858: 28S ribosomal RNA [K01982]
* 113597860: 5.8S ribosomal RNA [K01986]
* 128313851: 5.8S ribosomal RNA [K01986]
* CSNK2A2 (106977015): casein kinase II subunit alpha' isoform X1 [K03097; EC 2.7.11.1]
* CSNK2A1 (106986007): casein kinase II subunit alpha isoform X1 [K03097; EC 2.7.11.1]
* CSNK2B (106983967): casein kinase II subunit beta [K03115]
* EIF6 (106973947): translation initiation factor 6 [K03264]
* POP5 (106971684): ribonuclease P/MRP protein subunit POP5 [K03537; EC 3.1.26.5]
* POP4 (106975764): ribonuclease P protein subunit p29 isoform X1 [K03538; EC 3.1.26.5]
* RPP30 (106965811): LOW QUALITY PROTEIN: ribonuclease P protein subunit p30 [K03539; EC 3.1.26.5]
* DROSHA (106979754): ribonuclease 3 isoform X3 [K03685; EC 3.1.26.3]
* GTPBP4 (106977722): nucleolar GTP-binding protein [K06943]
* RIOK1 (106988554): serine/threonine-protein kinase RIO1 [K07178; EC 2.7.11.1]
* RIOK2 (106969101): serine/threonine-protein kinase RIO2 isoform X2 [K07179; EC 2.7.11.1]
* NMD3 (106969455): 60S ribosomal export protein NMD3 [K07562]
* RAN (106986939): GTP-binding nuclear protein Ran [K07936]
* RCL1 (106968146): RNA 3'-terminal phosphate cyclase-like protein [K11108]
* GAR1 (106983653): H/ACA ribonucleoprotein complex subunit 1 [K11128]
* NHP2 (106970096): H/ACA ribonucleoprotein complex subunit 2 [K11129]
* DKC1 (106988963): H/ACA ribonucleoprotein complex subunit 4 [K11131; EC 5.4.99.-]
* NOB1 (106972171): RNA-binding protein NOB1 [K11883]
* XRN1 (106982266): 5'-3' exoribonuclease 1 [K12618; EC 3.1.13.-]
* XRN2 (106984730): 5'-3' exoribonuclease 2 [K12619; EC 3.1.13.-]
* SNU13 (106979937): NHP2-like protein 1 isoform X2 [K12845]
* REXO2 (106980599): oligoribonuclease [K13288; EC 3.1.-.-]
* 106974091: nuclear RNA export factor [K14284]
* 106976278: nuclear RNA export factor [K14284]
* NXF1 (106981719): nuclear RNA export factor [K14284]
* 106988798: nuclear RNA export factor [K14284]
* NXF3 (128311416): nuclear RNA export factor [K14284]
* NXT2 (106973155): NTF2-related export protein 1/2 [K14285]
* NXT1 (106988195): NTF2-related export protein 1/2 [K14285]
* XPO1 (106973470): exportin-1 [K14290]
* 113592748: small nucleolar RNA U3 [K14483]
* 113592749: small nucleolar RNA U3 [K14483]
* 113592750: small nucleolar RNA U3 [K14483]
* 113592932: small nucleolar RNA U3 [K14483]
* 113593106: small nucleolar RNA U3 [K14483]
* 113594440: small nucleolar RNA U3 [K14483]
* 113595276: small nucleolar RNA U3 [K14483]
* 113598407: small nucleolar RNA U3 [K14483]
* 113599014: small nucleolar RNA U3 [K14483]
* 113599713: small nucleolar RNA U3 [K14483]
* 113600052: small nucleolar RNA U3 [K14483]
* 113601708: small nucleolar RNA U3 [K14483]
* 113602605: small nucleolar RNA U3 [K14483]
* 113603313: small nucleolar RNA U3 [K14483]
* 113604255: small nucleolar RNA U3 [K14483]
* NAT10 (106982992): N-acetyltransferase 10 [K14521; EC 2.3.1.-]
* RPP38 (106971013): ribonuclease P protein subunit p38 [K14523; EC 3.1.26.5]
* RPP25L (106975768): ribonuclease P protein subunit p25-like protein [K14525; EC 3.1.26.5]
* RPP25 (106979392): ribonuclease P protein subunit p25 [K14525; EC 3.1.26.5]
* POP7 (106987447): ribonuclease P protein subunit p20 [K14527; EC 3.1.26.5]
* RPP40 (106984887): ribonuclease P protein subunit p40 [K14530; EC 3.1.26.5]
* EFL1 (106965957): ribosome assembly protein 1 [K14536; EC 3.6.5.-]
* GNL2 (106973259): nuclear GTP-binding protein [K14537]
* LSG1 (106976361): large subunit GTPase 1 [K14539; EC 3.6.1.-]
* NOL6 (106975914): U3 small nucleolar RNA-associated protein 22 [K14544]
* RRP7A (106979921): ribosomal RNA-processing protein 7 [K14545]
* WDR43 (106967879): U3 small nucleolar RNA-associated protein 5 [K14546]
* UTP4 (106972099): U3 small nucleolar RNA-associated protein 4 [K14548]
* UTP15 (106974849): U3 small nucleolar RNA-associated protein 15 [K14549]
* HEATR1 (106982548): U3 small nucleolar RNA-associated protein 10 [K14550]
* WDR75 (106979724): NET1-associated nuclear protein 1 (U3 small nucleolar RNA-associated protein 17) [K14552]
* UTP18 (106986745): U3 small nucleolar RNA-associated protein 18 [K14553]
* WDR36 (106975673): U3 small nucleolar RNA-associated protein 21 [K14554]
* TBL3 (106982753): U3 small nucleolar RNA-associated protein 13 [K14555]
* WDR3 (106978492): U3 small nucleolar RNA-associated protein 12 [K14556]
* UTP6 (106984391): U3 small nucleolar RNA-associated protein 6 [K14557]
* PWP2 (106985655): periodic tryptophan protein 2 [K14558]
* MPHOSPH10 (106983762): U3 small nucleolar RNA-associated protein MPP10 [K14559]
* IMP3 (106979414): U3 small nucleolar ribonucleoprotein protein IMP3 [K14560]
* IMP4 (106979806): U3 small nucleolar ribonucleoprotein protein IMP4 [K14561]
* TCOF1 (106985407): Treacher Collins syndrome protein [K14562]
* FBL (106979624): rRNA 2'-O-methyltransferase fibrillarin [K14563; EC 2.1.1.-]
* NOP56 (106980136): nucleolar protein 56 [K14564]
* NOP58 (106978275): nucleolar protein 58 [K14565]
* FCF1 (106974421): U3 small nucleolar RNA-associated protein 24 [K14566]
* UTP14A (106981598): U3 small nucleolar RNA-associated protein 14 [K14567]
* EMG1 (106965340): ribosomal RNA small subunit methyltransferase NEP1 [K14568; EC 2.1.1.260]
* BMS1 (106972132): ribosome biogenesis protein BMS1 [K14569]
* REXO5 (106970520): RNA exonuclease 5 isoform X1 [K14570; EC 3.1.-.-]
* 106977826: putative exonuclease GOR isoform X1 [K14570; EC 3.1.-.-]
* REXO1 (106983702): RNA exonuclease 1 homolog isoform X1 [K14570; EC 3.1.-.-]
* NVL (106983178): ribosome biogenesis ATPase [K14571]
* MDN1 (106972530): midasin [K14572]
* RBM28 (106988451): nucleolar protein 4 [K14573]
* SBDS (106972865): ribosome maturation protein SDO1 [K14574]
* AFG2A (106977106): ATPase family gene 2 protein homolog A [K14575]
* AK6 (106977076): adenylate kinase isoenzyme 6 isoform X2 [K18532; EC 2.7.4.3]
